A KEGG organism pathway
Organism: Oceanimonas sp. GK1 (Prokaryotes > Bacteria > other Gammaproteobacteria > Oceanimonas)
Projected from a reference pathway through KEGG orthologs, so not all of it need apply to this organism.

Reactions
5-Carboxy-2-pentenoyl-CoA => (3S)-3-Hydroxyadipyl-CoA. 5-Carboxy-2-pentenoyl-CoA + H2O <=> (3S)-3-Hydroxyadipyl-CoA (R06942, EC 4.2.1.17). Catalysed by 3-hydroxyacyl-CoA dehydrogenase / enoyl-CoA hydratase / 3-hydroxybutyryl-CoA epimerase: fadJ (GU3_11625); 3-hydroxyacyl-CoA dehydrogenase / enoyl-CoA hydratase / 3-hydroxybutyryl-CoA epimerase / enoyl-CoA isomerase: fadB (GU3_01845).
(3S)-3-Hydroxyadipyl-CoA => 3-Oxoadipyl-CoA. (3S)-3-Hydroxyadipyl-CoA + NAD+ <=> 3-Oxoadipyl-CoA + NADH + H+ (R06941, EC 1.1.1.35). Catalysed by 3-hydroxyacyl-CoA dehydrogenase / enoyl-CoA hydratase / 3-hydroxybutyryl-CoA epimerase: fadJ; 3-hydroxyacyl-CoA dehydrogenase / enoyl-CoA hydratase / 3-hydroxybutyryl-CoA epimerase / enoyl-CoA isomerase: fadB.

This pathway is Caprolactam degradation - Oceanimonas sp. GK1.
KEGG pathway oce00930
Class: Metabolism > Xenobiotics biodegradation and metabolism
